Ether lipid biosynthesis in Lynx canadensis

Class: Glycerolipid metabolism. Proteins placed by automatic annotation (unreviewed entries).

Member: alkylglycerone-phosphate synthase (EC 2.5.1.26). Genes: AGPS (A0A667I1L3)
  a long chain fatty alcohol + a 1-acylglycerone 3-phosphate = a 1-O-alkylglycerone 3-phosphate + a long-chain fatty acid + H(+) [RHEA:36171]
Member: alkylglycerone-phosphate synthase (EC 2.5.1.26). Genes: AGPS (A0A667HC48)
  a long chain fatty alcohol + a 1-acylglycerone 3-phosphate = a 1-O-alkylglycerone 3-phosphate + a long-chain fatty acid + H(+) [RHEA:36171]
  1-hexadecanoylglycerone 3-phosphate + hexadecan-1-ol = 1-O-hexadecylglycerone 3-phosphate + hexadecanoate + H(+) [RHEA:40659]
  1-hexadecanoylglycerone 3-phosphate + a long-chain fatty acid = a 1-acylglycerone 3-phosphate + hexadecanoate [RHEA:40727]
Member: alkylglycerone-phosphate synthase (EC 2.5.1.26). Genes: AGPS (A0A667H9E9)
  a long chain fatty alcohol + a 1-acylglycerone 3-phosphate = a 1-O-alkylglycerone 3-phosphate + a long-chain fatty acid + H(+) [RHEA:36171]
  1-hexadecanoylglycerone 3-phosphate + a long-chain fatty acid = a 1-acylglycerone 3-phosphate + hexadecanoate [RHEA:40727]
  1-hexadecanoylglycerone 3-phosphate + hexadecan-1-ol = 1-O-hexadecylglycerone 3-phosphate + hexadecanoate + H(+) [RHEA:40659]
